Drug metabolism in Enterobacter cancerogenus ATCC 35316
Subsystem of AGORA2 Enterobacter cancerogenus ATCC 35316, a genome-scale metabolic model of Enterobacter cancerogenus ATCC 35316, version 2.01. It holds 12 reactions and 2 genes.

1. 5-aminosalicylic acid acetylation (AC5ASAc)
   5-Aminosalicylic Acid (Mesalamine) + Acetyl-CoA -> N-Acetyl-5-Aminosalicylic Acid + CoA  (cytosol)
   Genes: 500639.8.1399_48.peg

2. Glycerone Phosphate Phosphohydrolase (Fostamatinib), periplasmatic (ALKP_R788epp)
   O2 [periplasm] + R788 (Fostamatinib) [periplasm] -> CO2 [periplasm] + H+ [cytosol] + phosphate [cytosol] + R406 [periplasm]

3. Chloramphenicol Microbiota nitroreduction, periplasmatic (CAP_NRepp)
   Chloramphenicol [periplasm] + H+ [cytosol] + NADPH [cytosol] <-> H2O [cytosol] + NADP+ [cytosol] + Nitrosochloramphenicol [periplasm]

4. Cytochrome Cbb3 oxidase (Ubiquinol), periplasmatic (CCOuqpp)
   4 H+ [cytosol] + 0.5 O2 [cytosol] + Ubiquinol-8 [cytosol] -> H2O [cytosol] + 4 H+ [periplasm] + Ubiquinone-8 [cytosol]

5. Clonazepam Microbiota nitroreduction, periplasmatic (CZP_NRepp)
   Clonazepam [periplasm] + 3 H+ [cytosol] + 3 NADPH [cytosol] <-> 7-Aminoclonazepam [periplasm] + 2 H2O [cytosol] + 3 NADP+ [cytosol]

6. Cytosine Deaminase (5-Fluorocytosine) (FCSND)
   5-Fluorocytosine + H2O + H+ -> 5-Fluorouracil + Ammonium  (cytosol)
   Genes: 500639.8.3003.peg

7. H+/K+ Gastric/Non-Gastric P-ATPase And ABC ATPase, periplasmatic (HKtpp), EC 3.6.3.10, 3.6.3.12
   ATP [cytosol] + H2O [cytosol] + potassium [periplasm] -> ADP [cytosol] + H+ [periplasm] + potassium [cytosol] + phosphate [cytosol]

8. 5-aminosalicylic acid acetylation (ISNZDAc)
   Acetyl-CoA + Isoniazid <-> N-Acetylisoniazid + CoA  (cytosol)
   Genes: 500639.8.1399_48.peg

9. Nitrazepam Microbiota nitroreduction, periplasmatic (NZP_NRepp)
   3 H+ [periplasm] + 3 NADPH [cytosol] + Nitrazepam, Benzalin, Neozepam [periplasm] <-> 7-Amino Nitrozepam [periplasm] + 2 H2O [periplasm] + 3 NADP+ [cytosol]

10. Selenate reductase (2-demethylmenaquinone), periplasmatic (SELRdmqpp)
   2-Demethylmenaquinol 8 [cytosol] + selenate [periplasm] -> 2-Demethylmenaquinone 8 [cytosol] + H2O [periplasm] + selenite [periplasm]

11. Selenate reductase (Menaquinol), periplasmatic (SELRmqpp)
   Menaquinol 8 [cytosol] + selenate [periplasm] -> H2O [periplasm] + Menaquinone 8 [cytosol] + selenite [periplasm]

12. NAD(P) transhydrogenase, periplasmatic (THD2pp), EC 1.6.1.1
   2 H+ [periplasm] + NADH [cytosol] + NADP+ [cytosol] -> 2 H+ [cytosol] + NAD+ [cytosol] + NADPH [cytosol]